One subsystem of 16bestgem Nannochloropsis gaditana, a genome-scale metabolic model of Microchloropsis gaditana: 5 reactions and 28 genes.

1. RXN-20516
   an N-palmitoyl-phosphatidylethanolamine + H2O → palmitoyl ethanolamide + a phosphatidate + H+  (cytosol)
   Genes: Naga_101363g2 and Naga_101187g2

2. 3-glycerophosphate acyltransferase
   palmitoyl-CoA + sn-glycerol 3-phosphate → 1-palmitoyl-sn-glycerol 3-phosphate + coenzyme A  (cytosol)
   Genes: (Naga_100106g21) or (Naga_100562g3) or (Naga_100323g6) or (Naga_100140g5)

3. RXN-20565
   an acyl-CoA + 1-palmitoyl-sn-glycerol 3-phosphate → a 1-palmitoyl-2-acyl-sn-glycerol 3-phosphate + coenzyme A  (cytosol)
   Genes: (Naga_100192g6) or (Naga_100695g3 and Naga_102294g1) or (Naga_100002g46) or (Naga_100677g1) or (Naga_100015g9) or (Naga_100154g3) or (Naga_100114g5) or (Naga_101541g1) or (Naga_100877g1 and Naga_100904g1 and Naga_100007g86) or (Naga_100055g28) or (Naga_100501g5) or (Naga_100007g86) or (Naga_102685g1 and Naga_100677g1) or (Naga_102294g1) or (Naga_100695g3)

4. RXN-20566
   a 1-palmitoyl-2-acyl-sn-glycerol 3-phosphate + H2O → a 1-palmitoyl-2-acyl-sn-glycerol + phosphate  (cytosol)
   Genes: (Naga_100038g41) or (Naga_100004g39) or (Naga_101434g2)

5. diacylglycerol cholinephosphotransferase
   CDP-choline + a 1-palmitoyl-2-acyl-sn-glycerol → a 1-palmitoyl-2-acyl-sn-glycero-3-phosphocholine + CMP + H+  (cytosol)
   Genes: (Naga_100008g58) or (Naga_100056g35) or (Naga_100104g4) or (Naga_100005g133)

Genes: Naga_101363g2, Naga_101187g2, Naga_100106g21, Naga_100562g3, Naga_100323g6, Naga_100140g5, Naga_100192g6, Naga_100695g3, Naga_102294g1, Naga_100002g46, Naga_100677g1, Naga_100015g9, Naga_100154g3, Naga_100114g5, Naga_101541g1, Naga_100877g1, Naga_100904g1, Naga_100007g86, Naga_100055g28, Naga_100501g5, Naga_102685g1, Naga_100038g41, Naga_100004g39, Naga_101434g2, Naga_100008g58, Naga_100056g35, Naga_100104g4, Naga_100005g133

Subsystem: palmitoyl ethanolamide biosynthesis